Pathway: Monobactam biosynthesis - Sphingorhabdus lutea
KEGG pathway sphl00261
Organism: Sphingorhabdus lutea (Prokaryotes > Bacteria > Alphaproteobacteria > Sphingorhabdus)
The steps and any description are KEGG's general ones. This genome's genes are matched to them by orthology.
Class: Metabolism > Biosynthesis of other secondary metabolites

Monobactams are beta-lactam antibiotics containing a monocyclic beta-lactam nucleus, which is structurally different from penicillin and cephalosporin core structures with another fused ring. This diagram shows biosynthesis of nocardicin A, a naturally occurring monobactam, via the pentapeptide formed by condensation of L-4-hydroxyphenylglycine (L-pHPG), L-arginine and L-serine. Other naturally occurring monobactams are also shown but the biosynthetic pathway is not yet fully characterized. Sulfazecin and other 3-aminomonobactamic acid derivatives are derived from serine or threonine, and tabtoxinine-beta-lactam is a phytotoxin. Aztreonam, a synthetic monobactam originally isolated as SQ 26,180 from Chromobacterium violaceum, is the first clinically used monobactam.

Reactions
- L-Aspartate => 4-Phospho-L-aspartate. ATP + L-Aspartate <=> ADP + 4-Phospho-L-aspartate (R00480, EC 2.7.2.4). Catalysed by aspartate kinase: LPB140_10000.
- Sulfate => Adenylyl sulfate. ATP + Sulfate <=> Diphosphate + Adenylyl sulfate (R00529, EC 2.7.7.4). Catalysed by bifunctional enzyme CysN/CysC: LPB140_09330; sulfate adenylyltransferase subunit 2: LPB140_09325.
- Pyruvate + L-Aspartate 4-semialdehyde => (2S,4S)-4-Hydroxy-2,3,4,5-tetrahydrodipicolinate. L-Aspartate 4-semialdehyde + Pyruvate <=> (2S,4S)-4-Hydroxy-2,3,4,5-tetrahydrodipicolinate + H2O (R10147, EC 4.3.3.7). Catalysed by 4-hydroxy-tetrahydrodipicolinate synthase: LPB140_08605.
- (2S,4S)-4-Hydroxy-2,3,4,5-tetrahydrodipicolinate => 2,3,4,5-Tetrahydrodipicolinate. 2,3,4,5-Tetrahydrodipicolinate + NAD+ + H2O <=> (2S,4S)-4-Hydroxy-2,3,4,5-tetrahydrodipicolinate + NADH + H+ (R04198, EC 1.17.1.8). Catalysed by 4-hydroxy-tetrahydrodipicolinate reductase: LPB140_05695.
- (2S,4S)-4-Hydroxy-2,3,4,5-tetrahydrodipicolinate => 2,3,4,5-Tetrahydrodipicolinate. 2,3,4,5-Tetrahydrodipicolinate + NADP+ + H2O <=> (2S,4S)-4-Hydroxy-2,3,4,5-tetrahydrodipicolinate + NADPH + H+ (R04199, EC 1.17.1.8). Catalysed by 4-hydroxy-tetrahydrodipicolinate reductase: LPB140_05695.

Other genes on the map
- LPB140_08225: aspartate-semialdehyde dehydrogenase [K00133; EC 1.2.1.11]
